Pentose phosphate pathway - Luteibacter rhizovicinus DSM 16549
KEGG pathway lrz00030
Organism: Luteibacter rhizovicinus DSM 16549 (Prokaryotes > Bacteria > other Gammaproteobacteria > Luteibacter)
Projected from a reference pathway through KEGG orthologs, so not all of it need apply to this organism.
Class: Metabolism > Carbohydrate metabolism

Pentose phosphate pathway (Pentose phosphate cycle) (module M00004, complete in this genome):
(1) beta-D-Glucose 6-phosphate => D-Glucono-1,5-lactone 6-phosphate. beta-D-Glucose 6-phosphate + NADP+ <=> D-Glucono-1,5-lactone 6-phosphate + NADPH + H+ (R02736, EC 1.1.1.363, 1.1.1.49). Catalysed by glucose-6-phosphate 1-dehydrogenase: BJI69_18600, BJI69_07805, BJI69_11750. Alternatively: beta-D-Glucose 6-phosphate + NAD+ <=> D-Glucono-1,5-lactone 6-phosphate + NADH + H+ (R10907, EC 1.1.1.363). Catalysed by glucose-6-phosphate 1-dehydrogenase: BJI69_18600, BJI69_07805, BJI69_11750.
(2) D-Glucono-1,5-lactone 6-phosphate => 6-Phospho-D-gluconate. D-Glucono-1,5-lactone 6-phosphate + H2O <=> 6-Phospho-D-gluconate (R02035, EC 3.1.1.31). Catalysed by 6-phosphogluconolactonase: BJI69_07810.
(3) 6-Phospho-D-gluconate => D-Ribulose 5-phosphate. 6-Phospho-D-gluconate + NADP+ <=> D-Ribulose 5-phosphate + CO2 + NADPH + H+ (R01528, EC 1.1.1.44). Catalysed by 6-phosphogluconate dehydrogenase: BJI69_15745, BJI69_20565. Alternatively: 6-Phospho-D-gluconate + NAD+ <=> D-Ribulose 5-phosphate + CO2 + NADH + H+ (R10221, EC 1.1.1.343). Catalysed by 6-phosphogluconate dehydrogenase: BJI69_15745, BJI69_20565.
(4) D-Ribulose 5-phosphate <=> D-Xylulose 5-phosphate (R01529, EC 5.1.3.1). Catalysed by ribulose-phosphate 3-epimerase: BJI69_10255.
(5) From the product of step 3: D-Ribulose 5-phosphate <=> D-Ribose 5-phosphate. D-Ribose 5-phosphate <=> D-Ribulose 5-phosphate (R01056, EC 5.3.1.6). Catalysed by ribose 5-phosphate isomerase A: BJI69_09690.
(6) D-Ribose 5-phosphate + D-Xylulose 5-phosphate <=> Sedoheptulose 7-phosphate + D-Glyceraldehyde 3-phosphate. Sedoheptulose 7-phosphate + D-Glyceraldehyde 3-phosphate <=> D-Ribose 5-phosphate + D-Xylulose 5-phosphate (R01641, EC 2.2.1.1). Catalysed by transketolase: BJI69_11230.
(7) Sedoheptulose 7-phosphate + D-Glyceraldehyde 3-phosphate <=> D-Erythrose 4-phosphate + D-Fructose 6-phosphate (R08575, EC 2.2.1.2). Catalysed by transaldolase: BJI69_05250, BJI69_19235.
(8) D-Erythrose 4-phosphate + D-Xylulose 5-phosphate <=> D-Fructose 6-phosphate + D-Glyceraldehyde 3-phosphate. D-Fructose 6-phosphate + D-Glyceraldehyde 3-phosphate <=> D-Erythrose 4-phosphate + D-Xylulose 5-phosphate (R01067, EC 2.2.1.1). Catalysed by transketolase: BJI69_11230.
(9) D-Fructose 6-phosphate <=> alpha-D-Glucose 6-phosphate. alpha-D-Glucose 6-phosphate <=> D-Fructose 6-phosphate (R13199, EC 5.3.1.9). Catalysed by glucose-6-phosphate isomerase: BJI69_00220.
(10) alpha-D-Glucose 6-phosphate <=> beta-D-Glucose 6-phosphate (R02739, EC 5.3.1.9). Catalysed by glucose-6-phosphate isomerase: BJI69_00220.

Entner-Doudoroff pathway, glucose-6P => glyceraldehyde-3P + pyruvate (module M00008, complete in this genome):
(1) beta-D-Glucose 6-phosphate => D-Glucono-1,5-lactone 6-phosphate. Reaction R02736 (BJI69_18600, BJI69_07805, BJI69_11750), as in step 1 of module M00004.
(2) D-Glucono-1,5-lactone 6-phosphate => 6-Phospho-D-gluconate. Reaction R02035 (BJI69_07810), as in step 2 of module M00004.
(3) 6-Phospho-D-gluconate => 2-Dehydro-3-deoxy-6-phospho-D-gluconate. 6-Phospho-D-gluconate <=> 2-Dehydro-3-deoxy-6-phospho-D-gluconate + H2O (R02036, EC 4.2.1.12). Catalysed by phosphogluconate dehydratase: BJI69_07815.
(4) 2-Dehydro-3-deoxy-6-phospho-D-gluconate <=> D-Glyceraldehyde 3-phosphate + Pyruvate (R05605, EC 4.1.2.14). Catalysed by 2-dehydro-3-deoxyphosphogluconate aldolase / (4S)-4-hydroxy-2-oxoglutarate aldolase: BJI69_07820.

Further reactions:
- D-Fructose 6-phosphate => D-Fructose 1,6-bisphosphate. ATP + D-Fructose 6-phosphate <=> ADP + D-Fructose 1,6-bisphosphate (R00756, EC 2.7.1.11). Catalysed by ATP-dependent phosphofructokinase / diphosphate-dependent phosphofructokinase: BJI69_10020.
- D-Fructose 1,6-bisphosphate <=> D-Glyceraldehyde 3-phosphate. D-Fructose 1,6-bisphosphate <=> Glycerone phosphate + D-Glyceraldehyde 3-phosphate (R01068, EC 4.1.2.13). Catalysed by fructose-bisphosphate aldolase, class I: BJI69_11215.
- D-Ribose 5-phosphate <=> 5-Phospho-alpha-D-ribose 1-diphosphate. ATP + D-Ribose 5-phosphate <=> AMP + 5-Phospho-alpha-D-ribose 1-diphosphate (R01049, EC 2.7.6.1). Catalysed by ribose-phosphate pyrophosphokinase: BJI69_11925.
- D-Xylulose 5-phosphate => D-Glyceraldehyde 3-phosphate. D-Xylulose 5-phosphate + Orthophosphate <=> Acetyl phosphate + D-Glyceraldehyde 3-phosphate + H2O (R01621, EC 4.1.2.9). Catalysed by xylulose-5-phosphate/fructose-6-phosphate phosphoketolase: BJI69_20175.
- D-Fructose 6-phosphate <=> D-Fructose 1,6-bisphosphate. Diphosphate + D-Fructose 6-phosphate <=> Orthophosphate + D-Fructose 1,6-bisphosphate (R00764, EC 2.7.1.90). Catalysed by ATP-dependent phosphofructokinase / diphosphate-dependent phosphofructokinase: BJI69_10020.
- D-Fructose 1,6-bisphosphate => D-Fructose 6-phosphate. D-Fructose 1,6-bisphosphate + H2O <=> D-Fructose 6-phosphate + Orthophosphate (R00762, EC 3.1.3.11). Catalysed by fructose-1,6-bisphosphatase I: BJI69_06795.
- alpha-D-Glucose 6-phosphate <=> beta-D-Fructose 6-phosphate (R02740, EC 5.3.1.9). Catalysed by glucose-6-phosphate isomerase: BJI69_00220.
- D-Gluconic acid => 6-Phospho-D-gluconate. ATP + D-Gluconic acid <=> ADP + 6-Phospho-D-gluconate (R01737, EC 2.7.1.12). Catalysed by gluconokinase: BJI69_09045.
- D-Gluconic acid <=> 2-Keto-D-gluconic acid. D-Gluconic acid + NADP+ <=> 2-Keto-D-gluconic acid + NADPH + H+ (R01739, EC 1.1.1.215). Catalysed by glyoxylate/hydroxypyruvate/2-ketogluconate reductase: BJI69_15415.
- D-Ribose <=> D-Ribose 5-phosphate. ATP + D-Ribose <=> ADP + D-Ribose 5-phosphate (R01051, EC 2.7.1.15). Catalysed by ribokinase: BJI69_10695, BJI69_07360.
- alpha-D-Ribose 1-phosphate <=> D-Ribose 5-phosphate (R01057, EC 5.4.2.2). Catalysed by phosphoglucomutase: BJI69_18620; phosphomannomutase / phosphoglucomutase: BJI69_08495, BJI69_11355.
- Deoxyribose <=> 2-Deoxy-D-ribose 5-phosphate. 2-Deoxy-D-ribose 5-phosphate + ADP <=> Deoxyribose + ATP (R02750, EC 2.7.1.15). Catalysed by ribokinase: BJI69_10695, BJI69_07360.
- D-Glucose => D-Glucono-1,5-lactone. D-Glucose + Ubiquinone <=> D-Glucono-1,5-lactone + Ubiquinol (R06620, EC 1.1.5.2). Catalysed by quinoprotein glucose dehydrogenase: BJI69_09025, BJI69_06970.

Modules complete in this genome:
- Pentose phosphate pathway (Pentose phosphate cycle) (M00004)
- PRPP biosynthesis, ribose-5P => PRPP (M00005)
- Pentose phosphate pathway, oxidative phase, glucose-6P => ribulose-5P (M00006)
- Pentose phosphate pathway, non-oxidative phase, fructose-6P => ribose-5P (M00007)
- Entner-Doudoroff pathway, glucose-6P => glyceraldehyde-3P + pyruvate (M00008)
